L-lysine degradation via saccharopine pathway in Dictyostelium discoideum

Class: Amino-acid degradation. Proteins placed by automatic annotation (unreviewed entries).

Other members. Genes: aass (DDB_G0284835, Q54P64)
